# Protein biosynthesis > ribosome biogenesis > rRNA biosynthesis > post-transcriptional rRNA modification > methylation > C/D small nucleolar ribonucleoprotein (snoRNP) rRNA methylation complex > snoRNP scaffold component Nop58

Organism: Lotus japonicus
Source: MapMan bin assignment (MapMan store resource 543)

Genes assigned to this bin (1):
- lotjagi3g1v0511600

Identifier: 17.1.1.2.1.5.3
Parent bin: Protein biosynthesis > ribosome biogenesis > rRNA biosynthesis > post-transcriptional rRNA modification > methylation > C/D small nucleolar ribonucleoprotein (snoRNP) rRNA methylation complex
